Lipid metabolism > fatty acid biosynthesis > acetyl-CoA generation > plastidial pyruvate dehydrogenase complex > E1 pyruvate dehydrogenase subcomplex > subunit beta
Physcomitrium patens, MapMan bin assignment (PLAZA 5.0)

Identifier: 5.1.2.2.1.2
Parent bin: Lipid metabolism > fatty acid biosynthesis > acetyl-CoA generation > plastidial pyruvate dehydrogenase complex > E1 pyruvate dehydrogenase subcomplex

Genes assigned to this bin (2):
- LOC112286153 (pyruvate dehydrogenase E1 component subunit beta)
- LOC112276394 (pyruvate dehydrogenase E1 component subunit beta)
